# Polyketide sugar unit biosynthesis - Thermosulfurimonas marina
KEGG pathway tmai00523
Organism: Thermosulfurimonas marina (Prokaryotes > Bacteria > Thermodesulfobacteriota > Thermosulfurimonas)
Genes are placed on KEGG's reference pathway by orthology. The organism may not use every step.
Class: Metabolism > Metabolism of terpenoids and polyketides

[dTDP-L-Rha biosynthesis, Glc-1P => dTDP-L-Rha (module M00793, partly present)]
1. D-Glucose 1-phosphate => dTDP-glucose. dTTP + D-Glucose 1-phosphate <=> Diphosphate + dTDP-glucose (R02328, EC 2.7.7.24). Catalysed by glucose-1-phosphate thymidylyltransferase: rfbA (FVE67_03360).
2. dTDP-glucose => dTDP-4-oxo-6-deoxy-D-glucose. Reaction R06513. No gene is listed for this step.
3. dTDP-4-oxo-6-deoxy-D-glucose <=> dTDP-4-dehydro-beta-L-rhamnose (R06514, EC 5.1.3.13). Catalysed by dTDP-4-dehydrorhamnose 3,5-epimerase: rfbC (FVE67_03350).
4. dTDP-4-dehydro-beta-L-rhamnose => dTDP-L-rhamnose. dTDP-L-rhamnose + NADP+ <=> dTDP-4-dehydro-beta-L-rhamnose + NADPH + H+ (R02777, EC 1.1.1.133). Catalysed by dTDP-4-dehydrorhamnose reductase: rfbD (FVE67_03340).

[Compounds on the reference map, across all species]
D-Glucose 1-phosphate; dTDP-4-dehydro-beta-L-rhamnose; dTDP-glucose; dTDP-6-deoxy-beta-L-talose; dTDP-L-rhamnose; dTDP-4-amino-4,6-dideoxy-D-glucose; dTDP-D-glucuronate; dTDP-3,4-dioxo-2,6-dideoxy-D-glucose; dTDP-D-fucose; dTDP-4-dimethylamino-4,6-dideoxy-5-C-methyl-D-allose; dTDP-4-oxo-5-C-methyl-L-rhamnose; dTDP-4-amino-4,6-dideoxy-5-C-methyl-D-allose; dTDP-4-oxo-6-deoxy-D-glucose; dTDP-3-oxo-6-deoxy-D-glucose; dTDP-3-oxo-4,6-dideoxy-D-glucose; dTDP-3-amino-3,4,6-trideoxy-D-glucose; dTDP-D-desosamine; dTDP-6-deoxy-D-allose; dTDP-3-methyl-4-oxo-2,6-dideoxy-L-allose; dTDP-L-mycarose; Maltol; dTDP-L-megosamine; dTDP-L-olivose; dTDP-L-oleandrose; dTDP-4-oxo-2,6-dideoxy-D-glucose; dTDP-3-amino-3,6-dideoxy-D-glucose; dTDP-4-oxo-6-deoxy-D-allose; dTDP-4-oxo-2,6-dideoxy-L-mannose; dTDP-4-oxo-2,6-dideoxy-D-allose; dTDP-D-mycaminose; dTDP-3-amino-2,3,6-trideoxy-4-keto-D-glucose; dTDP-5-dimethyl-L-lyxose; dTDP-3-oxo-2,6-dideoxy-D-glucose; dTDP-2,6-dideoxy-D-kanosamine; dTDP-D-angolosamine; dTDP-4-oxo-2,3,6-trideoxy-D-glucose; dTDP-4-amino-2,3,4,6-tetradeoxy-D-glucose; dTDP-D-forosamine; dTDP-3-methyl-4-oxo-2,6-dideoxy-D-glucose; dTDP-3-amino-3,6-dideoxy-alpha-D-galactopyranose; dTDP-3-dimethylamino-3,6-dideoxy-alpha-D-galactopyranose; dTDP-3-dehydro-6-deoxy-alpha-D-galactopyranose; dTDP-3-acetamido-3,6-dideoxy-alpha-D-galactopyranose; dTDP-alpha-D-fucofuranose; dTDP-3-O-methyl-4-oxo-2,6-dideoxy-L-mannose; dTDP-3-N,N-dimethylamino-2,3,6-trideoxy-4-keto-D-glucose; dTDP-3-N,N-dimethylamino-4-oxo-2,3,6-trideoxy-L-allose; dTDP-4-hydroxyamino-4,6-dideoxy-alpha-D-glucose; dTDP-4-deoxy-4-thio-alpha-D-digitoxose; dTDP-3-O-methyl-beta-L-rhamnose; dTDP-4-oxo-alpha-D-xylose; dTDP-4-oxo-2-deoxy-alpha-D-pentos-2-ene; dTDP-4-oxo-2-deoxy-beta-L-xylose; dTDP-4-amino-2,4-dideoxy-beta-L-xylose; dTDP-4-methylamino-2,4-dideoxy-beta-L-xylose; dTDP-4-ethylamino-3-O-methyl-2,4-dideoxy-L-threo-pentopyranose; dTDP-3-methyl-4-oxo-alpha-D-ribopyranose; dTDP-madurosamine

[Related pathways]
* Novobiocin biosynthesis; Amino sugar and nucleotide sugar metabolism; Streptomycin biosynthesis
